Organism: Methylogaea oryzae. Proteins placed by automatic annotation (unreviewed entries).

Other members. Genes: MoryE10_19310 (A0A8D5AMQ8)

Pathway: fatty acid beta-oxidation (lipid metabolism) in Methylogaea oryzae.
